MapMan bin: Lipid metabolism > fatty acid biosynthesis > mitochondrial fatty acid synthase (mtFAS) system > phosphopantetheinyl transferase (mtPPT)
Species: Tripterygium wilfordii
Database: MapMan bin assignment (PLAZA 5.0)
Identifier: 5.1.5.2
Parent bin: Lipid metabolism > fatty acid biosynthesis > mitochondrial fatty acid synthase (mtFAS) system

Genes assigned to this bin (2):
- TWI77G0553
- TWI53G1403
